EMBL GEMs Streptomyces pluripotens MUSC 135: Membrane Lipid Metabolism
Organism: Streptomyces pluripotens MUSC 135
51 reactions and 35 genes.
The model file names no subsystems; reactions are grouped by the subsystem or pathway that their identifiers have in BiGG, VMH, KEGG or MetaCyc, so a group may be only a fragment of its pathway.

- Butanoyl-CoA + FAD <-> Crotonoyl-CoA + FADH2 in the cytosol. Acyl-CoA dehydrogenase (butanoyl-CoA) (EC 1.3.99.3), encoded by WP_039648187.1 or WP_039651826.1 or WP_039653582.1 or WP_039655965.1 or WP_039656146.1 or WP_039656718.1 or WP_086083396.1.
- (S)-3-Hydroxybutanoyl-CoA <-> Crotonoyl-CoA + H2O in the cytosol. 3-hydroxyacyl-CoA dehydratase (3-hydroxybutanoyl-CoA) (EC 4.2.1.55), encoded by WP_039647997.1 or WP_039650831.1 or WP_039651812.1 or WP_039652983.1 or WP_039653376.1 or WP_039653482.1 or WP_039655296.1.
- FAD + Hexanoyl-CoA (n-C6:0CoA) <-> FADH2 + Trans-Hex-2-enoyl-CoA in the cytosol. Acyl-CoA dehydrogenase (hexanoyl-CoA) (EC 1.3.99.3), encoded by WP_039648187.1 or WP_039651826.1 or WP_039653582.1 or WP_039655965.1 or WP_039656146.1 or WP_039656718.1 or WP_086083396.1.
- (S)-3-Hydroxyhexanoyl-CoA <-> H2O + Trans-Hex-2-enoyl-CoA in the cytosol. 3-hydroxyacyl-CoA dehydratase (3-hydroxyhexanoyl-CoA) (EC 4.2.1.74), encoded by WP_039647997.1 or WP_039650831.1 or WP_039651812.1 or WP_039652983.1 or WP_039653376.1 or WP_039653482.1 or WP_039655296.1.
- FAD + Octanoyl-CoA (n-C8:0CoA) <-> FADH2 + Trans-Oct-2-enoyl-CoA in the cytosol. Acyl-CoA dehydrogenase (octanoyl-CoA) (EC 1.3.99.3), encoded by WP_039651826.1 or WP_039653582.1 or WP_039655965.1 or WP_039656146.1 or WP_039656718.1 or WP_086083396.1.
- (S)-3-Hydroxyoctanoyl-CoA <-> H2O + Trans-Oct-2-enoyl-CoA in the cytosol. 3-hydroxyacyl-CoA dehydratase (3-hydroxyoctanoyl-CoA) (EC 4.2.1.74), encoded by WP_039647997.1 or WP_039650831.1 or WP_039651812.1 or WP_039652983.1 or WP_039653376.1 or WP_039653482.1 or WP_039655296.1.
- Dodecanoyl-CoA (n-C12:0CoA) + FAD -> Trans-Dodec-2-enoyl-CoA + FADH2 in the cytosol. Acyl-CoA dehydrogenase (dodecanoyl-CoA) (EC 1.3.99.3), encoded by WP_039651826.1 or WP_039653582.1 or WP_039655965.1 or WP_039656146.1 or WP_039656718.1 or WP_086083396.1.
- (S)-3-Hydroxydodecanoyl-CoA <-> Trans-Dodec-2-enoyl-CoA + H2O in the cytosol. 3-hydroxyacyl-CoA dehydratase (3-hydroxydodecanoyl-CoA) (EC 4.2.1.74), encoded by WP_039647997.1 or WP_039650831.1 or WP_039651812.1 or WP_039653376.1 or WP_039653482.1 or WP_039655296.1.
- FAD + Tetradecanoyl-CoA (n-C14:0CoA) <-> FADH2 + Trans-Tetradec-2-enoyl-CoA in the cytosol. Acyl-CoA dehydrogenase (tetradecanoyl-CoA) (EC 1.3.99.3), encoded by WP_039651826.1 or WP_039653582.1 or WP_039655965.1 or WP_039656146.1 or WP_039656718.1 or WP_086083396.1.
- Tetradecenoyl-CoA (n-C14:1CoA) <-> Trans-Tetradec-2-enoyl-CoA in the cytosol. 3-cis-2-trans-enoyl-CoA isomerase (EC 5.3.3.8), encoded by WP_039650831.1 or WP_039651812.1 or WP_039653376.1 or WP_039653482.1 or WP_039655296.1.
- (S)-3-Hydroxytetradecanoyl-CoA <-> H2O + Trans-Tetradec-2-enoyl-CoA in the cytosol. 3-hydroxyacyl-CoA dehydratase (3-hydroxytetradecanoyl-CoA) (EC 4.2.1.74), encoded by WP_039647997.1 or WP_039650831.1 or WP_039651812.1 or WP_039652983.1 or WP_039653376.1 or WP_039653482.1 or WP_039655296.1.
- FAD + Stearoyl-CoA (n-C18:0CoA) <-> FADH2 + Trans-Octadec-2-enoyl-CoA in the cytosol. Acyl-CoA dehydrogenase (octadecanoyl-CoA), encoded by WP_039651826.1 or WP_039653582.1 or WP_039655965.1 or WP_039656146.1 or WP_039656718.1 or WP_086083396.1.
- Octadecenoyl-CoA (n-C18:1CoA) <-> Trans-Octadec-2-enoyl-CoA in the cytosol. 3-cis-2-trans-enoyl-CoA isomerase (EC 5.3.3.8), encoded by WP_039650831.1 or WP_039651812.1 or WP_039653376.1 or WP_039653482.1 or WP_039655296.1.
- (S)-3-Hydroxyoctadecanoyl-CoA <-> H2O + Trans-Octadec-2-enoyl-CoA in the cytosol. 3-hydroxyacyl-CoA dehydratase (3-hydroxyoctadecanoyl-CoA) (EC 4.2.1.134), encoded by WP_039647997.1 or WP_039650831.1 or WP_039651812.1 or WP_039653376.1 or WP_039653482.1 or WP_039655296.1.
- Hexadecenoyl-CoA (n-C16:1CoA) <-> Trans-Hexadec-2-enoyl-CoA in the cytosol. 3-cis-2-trans-enoyl-CoA isomerase (EC 5.3.3.8), encoded by WP_039650831.1 or WP_039651812.1 or WP_039653376.1 or WP_039653482.1 or WP_039655296.1.
- FAD + Palmitoyl-CoA (n-C16:0CoA) <-> FADH2 + Trans-Hexadec-2-enoyl-CoA in the cytosol. Acyl-CoA dehydrogenase (hexadecanoyl-CoA) (EC 1.3.99.3), encoded by WP_039651826.1 or WP_039653582.1 or WP_039655965.1 or WP_039656146.1 or WP_039656718.1 or WP_086083396.1.
- (S)-3-Hydroxyhexadecanoyl-CoA <-> H2O + Trans-Hexadec-2-enoyl-CoA in the cytosol. 3-hydroxyacyl-CoA dehydratase (3-hydroxyhexadecanoyl-CoA) (EC 4.2.1.74), encoded by WP_039647997.1 or WP_039650831.1 or WP_039651812.1 or WP_039652983.1 or WP_039653376.1 or WP_039653482.1 or WP_039655296.1.
- 2 Acetyl-CoA <-> Acetoacetyl-CoA + CoA in the cytosol. Acetyl-CoA C-acetyltransferase (EC 2.3.1.9), encoded by WP_039651544.1 or WP_039652734.1 or WP_039654446.1 or WP_039654467.1 or WP_043433361.1 or WP_086083549.1.
- Acetoacetyl-CoA + H+ + NADH <-> (S)-3-Hydroxybutanoyl-CoA + NAD+ in the cytosol. 3-hydroxyacyl-CoA dehydrogenase (acetoacetyl-CoA) (EC 1.1.1.35), encoded by WP_039647997.1 or WP_039651530.1.
- (S)-3-Hydroxybutanoyl-CoA + NAD+ -> Acetoacetyl-CoA + H+ + NADH in the cytosol. 3-hydroxyacyl-CoA dehydrogenase (acetoacetyl-CoA) (EC 1.1.1.35), encoded by WP_039647997.1.
- Acetoacetyl-CoA + CoA -> 2 Acetyl-CoA in the cytosol. 3-ketoacyl-CoA thiolase (EC 2.3.1.9), encoded by WP_039655971.1 or WP_043433361.1.
- Acetyl-CoA + Butanoyl-CoA <-> 3-Oxohexanoyl-CoA + CoA in the cytosol. Acetyl-CoA C-acyltransferase (butanoyl-CoA) (r) (EC 2.3.1.9), encoded by WP_039652734.1 or WP_039654467.1 or WP_043433361.1.
- 3-Oxohexanoyl-CoA + H+ + NADH <-> (S)-3-Hydroxyhexanoyl-CoA + NAD+ in the cytosol. 3-hydroxyacyl-CoA dehydrogenase (3-oxohexanoyl-CoA) (EC 1.1.1.35), encoded by WP_039647997.1 or WP_039651530.1.
- (S)-3-Hydroxyhexanoyl-CoA + NAD+ -> 3-Oxohexanoyl-CoA + H+ + NADH in the cytosol. 3-hydroxyacyl-CoA dehydrogenase (3-oxohexanoyl-CoA) (EC 1.1.1.35), encoded by WP_039647997.1.
- Acetyl-CoA + Hexanoyl-CoA (n-C6:0CoA) <-> 3-Oxooctanoyl-CoA + CoA in the cytosol. Acetyl-CoA C-acyltransferase (hexanoyl-CoA) (r) (EC 2.3.1.9), encoded by WP_039652734.1 or WP_039654467.1 or WP_043433361.1.
- 3-Oxooctanoyl-CoA + H+ + NADH <-> (S)-3-Hydroxyoctanoyl-CoA + NAD+ in the cytosol. 3-hydroxyacyl-CoA dehydrogenase (3-oxooctanoyl-CoA) (EC 1.1.1.35), encoded by WP_039647997.1 or WP_039651530.1.
- (S)-3-Hydroxyoctanoyl-CoA + NAD+ -> 3-Oxooctanoyl-CoA + H+ + NADH in the cytosol. 3-hydroxyacyl-CoA dehydrogenase (3-oxooctanoyl-CoA) (EC 1.1.1.35), encoded by WP_039647997.1.
- Acetyl-CoA + Octanoyl-CoA (n-C8:0CoA) <-> 3-Oxodecanoyl-CoA + CoA in the cytosol. Acetyl-CoA C-acyltransferase (octanoyl-CoA) (r) (EC 2.3.1.9), encoded by WP_039652734.1 or WP_039654467.1 or WP_043433361.1.
- 3-Oxodecanoyl-CoA + H+ + NADH <-> (S)-3-Hydroxydecanoyl-CoA + NAD+ in the cytosol. 3-hydroxyacyl-CoA dehydrogenase (3-oxodecanoyl-CoA) (EC 1.1.1.35), encoded by WP_039647997.1 or WP_039651530.1.
- (S)-3-Hydroxydecanoyl-CoA <-> Trans-Dec-2-enoyl-CoA + H2O in the cytosol. 3-hydroxyacyl-CoA dehydratase (3-hydroxydecanoyl-CoA) (EC 4.2.1.74), encoded by WP_039647997.1 or WP_039650831.1 or WP_039651812.1 or WP_039652983.1 or WP_039653376.1 or WP_039653482.1 or WP_039655296.1.
- Decanoyl-CoA (n-C10:0CoA) + FAD <-> Trans-Dec-2-enoyl-CoA + FADH2 in the cytosol. Acyl-CoA dehydrogenase (decanoyl-CoA) (EC 1.3.99.3), encoded by WP_039651826.1 or WP_039653582.1 or WP_039655965.1 or WP_039656146.1 or WP_039656718.1 or WP_086083396.1.
- (S)-3-Hydroxydecanoyl-CoA + NAD+ -> 3-Oxodecanoyl-CoA + H+ + NADH in the cytosol. 3-hydroxyacyl-CoA dehydrogenase (3-oxodecanoyl-CoA) (EC 1.1.1.35), encoded by WP_039647997.1.
- Acetyl-CoA + Dodecanoyl-CoA (n-C12:0CoA) <-> 3-Oxotetradecanoyl-CoA + CoA in the cytosol. Acetyl-CoA C-acyltransferase (dodecanoyl-CoA) (r) (EC 2.3.1.9), encoded by WP_039654467.1 or WP_043433361.1.
- 3-Oxotetradecanoyl-CoA + H+ + NADH <-> (S)-3-Hydroxytetradecanoyl-CoA + NAD+ in the cytosol. 3-hydroxyacyl-CoA dehydrogenase (3-oxotetradecanoyl-CoA) (EC 1.1.1.35), encoded by WP_039647997.1 or WP_039651530.1.
- (S)-3-Hydroxytetradecanoyl-CoA + NAD+ -> 3-Oxotetradecanoyl-CoA + H+ + NADH in the cytosol. 3-hydroxyacyl-CoA dehydrogenase (3-oxotetradecanoyl-CoA) (EC 1.1.1.35), encoded by WP_039647997.1.
- Acetyl-CoA + Tetradecanoyl-CoA (n-C14:0CoA) <-> 3-Oxohexadecanoyl-CoA + CoA in the cytosol. Acetyl-CoA C-acyltransferase (tetradecanoyl-CoA) (r) (EC 2.3.1.9), encoded by WP_039652734.1 or WP_039654467.1 or WP_043433361.1.
- 3-Oxohexadecanoyl-CoA + H+ + NADH <-> (S)-3-Hydroxyhexadecanoyl-CoA + NAD+ in the cytosol. 3-hydroxyacyl-CoA dehydrogenase (3-oxohexadecanoyl-CoA) (EC 1.1.1.35), encoded by WP_039647997.1 or WP_039651530.1.
- (S)-3-Hydroxyhexadecanoyl-CoA + NAD+ -> 3-Oxohexadecanoyl-CoA + H+ + NADH in the cytosol. 3-hydroxyacyl-CoA dehydrogenase (3-oxohexadecanoyl-CoA) (EC 1.1.1.35), encoded by WP_039647997.1.
- 3-Oxooctadecanoyl-CoA + CoA <-> Acetyl-CoA + Palmitoyl-CoA (n-C16:0CoA) in the cytosol. Acetyl-CoA acyltransferase (hexadecanoyl-CoA), (r), encoded by WP_039654467.1 or WP_039655971.1 or WP_043433361.1.
- Acetyl-CoA + ATP + Bicarbonate -> ADP + H+ + Malonyl-CoA + Phosphate in the cytosol. Acetyl-CoA carboxylase (EC 6.4.1.2), encoded by WP_039652978.1 and WP_086083220.1.
- Acyl carrier protein + Malonyl-CoA <-> CoA + Malonyl-[acyl-carrier protein] in the cytosol. Malonyl-CoA-ACP transacylase (EC 2.3.1.86), encoded by WP_039654507.1.
- Acetyl-ACP + H+ + Malonyl-[acyl-carrier protein] -> Acyl carrier protein + Acetoacetyl-ACP + CO2 in the cytosol. Beta-ketoacyl-ACP synthase (EC 2.3.1.86), encoded by WP_039649839.1 or WP_039651103.1 or WP_039654509.1 or WP_039654977.1 or WP_039657280.1 or WP_039658260.1 or (WP_039654509.1 and WP_039658260.1).
- Acyl carrier protein + Acetyl-CoA <-> Acetyl-ACP + CoA in the cytosol. Acetyl-CoA ACP transacylase (EC 2.3.1.86), encoded by WP_039651103.1 or WP_039654977.1 or WP_039658260.1.
- Acetyl-CoA + H+ + Malonyl-[acyl-carrier protein] -> Acetoacetyl-ACP + CO2 + CoA in the cytosol. Beta-ketoacyl-ACP synthase (2) (EC 2.3.1.180), encoded by WP_039651103.1 or WP_039654977.1 or WP_039658260.1 or (WP_039654509.1 and WP_039658260.1).
- Dodecanoyl-ACP (n-C12:0ACP) + 2 H+ + Malonyl-[acyl-carrier protein] + NADPH -> (R)-3-Hydroxytetradecanoyl-[acyl-carrier protein] + Acyl carrier protein + CO2 + NADP+ in the cytosol. 3-hydroxy-myristoyl-ACP synthesis, encoded by (WP_039654135.1 and WP_039654509.1) or (WP_039648773.1 and WP_039654509.1 and WP_039658260.1) or (WP_039651112.1 and WP_039654509.1 and WP_039658260.1) or (WP_039654509.1 and WP_039658260.1 and WP_039658263.1).
- H+ + Malonyl-[acyl-carrier protein] -> Acetyl-ACP + CO2 in the cytosol. Malonyl-ACP decarboxylase (EC 4.1.1.87), encoded by WP_039651103.1 or WP_039654509.1 or WP_039654977.1 or WP_039658260.1.
- 3-Oxododecanoyl-CoA + CoA -> Acetyl-CoA + Decanoyl-CoA (n-C10:0CoA) in the cytosol. Acetyl-CoA C-acyltransferase (decanoyl-CoA) (r) (EC 2.3.1.9), encoded by WP_039654467.1 or WP_043433361.1.
- 3-Oxododecanoyl-CoA + H+ + NADH <-> (S)-3-Hydroxydodecanoyl-CoA + NAD+ in the cytosol. 3-hydroxyacyl-CoA dehydrogenase (3-oxododecanoyl-CoA) (EC 1.1.1.35), encoded by WP_039647997.1 or WP_039651530.1.
- (S)-3-Hydroxydodecanoyl-CoA + NAD+ -> 3-Oxododecanoyl-CoA + H+ + NADH in the cytosol. 3-hydroxyacyl-CoA dehydrogenase (3-oxododecanoyl-CoA) (EC 1.1.1.35), encoded by WP_039647997.1.
- 3-Oxooctadecanoyl-CoA + H+ + NADH <-> (S)-3-Hydroxyoctadecanoyl-CoA + NAD+ in the cytosol. 3-hydroxyacyl-CoA dehydrogenase (3-oxooctadecanoyl-CoA), peroxisomal (EC 1.1.1.35), encoded by WP_039647997.1 or WP_039651530.1.
- (S)-3-Hydroxyoctadecanoyl-CoA + NAD+ -> 3-Oxooctadecanoyl-CoA + H+ + NADH in the cytosol. 3-hydroxyacyl-CoA dehydrogenase (3-oxooctadecanoyl-CoA) (EC 1.1.1.35), encoded by WP_039647997.1.

Genes: WP_039651544.1, WP_039652734.1, WP_039654446.1, WP_039654467.1, WP_043433361.1, WP_086083549.1, WP_039655971.1, WP_039652978.1, WP_086083220.1, WP_039648187.1, WP_039651826.1, WP_039653582.1, WP_039655965.1, WP_039656146.1, WP_039656718.1, WP_086083396.1, WP_039651103.1, WP_039654977.1, WP_039658260.1, WP_039650831.1, WP_039651812.1, WP_039653376.1, WP_039653482.1, WP_039655296.1, WP_039647997.1, WP_039652983.1, WP_039651530.1, WP_039649839.1, WP_039654509.1, WP_039657280.1, WP_039654135.1, WP_039648773.1, WP_039651112.1, WP_039658263.1, WP_039654507.1